Cytoskeleton organisation > actin and tubulin folding > post-CCT Tubulin folding pathway > TFC tubulin folding cofactors > cofactor (TFC-A)
Quercus lobata, MapMan bin assignment (PLAZA 5.0)

Identifier: 20.3.3.1.1
Parent bin: Cytoskeleton organisation > actin and tubulin folding > post-CCT Tubulin folding pathway > TFC tubulin folding cofactors

Genes assigned to this bin (1):
- KIS (tubulin folding cofactor A (KIESEL))
